EMBL GEMs Clostridium puniceum DSM 2619: Starch metabolism
Organism: Clostridium puniceum DSM 2619
3 reactions and 2 genes.
The model file names no subsystems; reactions are grouped by the subsystem or pathway that their identifiers have in BiGG, VMH, KEGG or MetaCyc, so a group may be only a fragment of its pathway.

1. Starch hydrolysis by alpha-1,4-amylase and alpha-1,6 pullulanase (AMYe)
   499 H2O + Starch n=1200 repeat units (300 repeat units amylose, 900 repeat units amylopectin, corresponds to potatoe starch) -> 100 D-Glucose + 100 Maltose + 300 Maltotriose  (extracellular space)
   Genes: WP_077849487.1 and WP_077849505.1

2. Amylose hydrolysis by alpha-1,4-amylase (AMYLe)
   199 H2O + Amylose (n=300 repeat units, alpha-1,4-glc) -> 100 D-Glucose + 100 Maltose  (extracellular space)
   Genes: WP_077849505.1

3. Pullulane hydrolysis by alpha-1,6 pullulanase and ? (PULLe)
   399 H2O + Pullulan (n=1200 repeat units, alpha-1,4 and alph-1,6 bounds) -> 400 Maltotriose  (extracellular space)
   Genes: WP_077849487.1

Genes: WP_077849487.1, WP_077849505.1